2881271.3 (emmamglass/ProbioticsAndWomensHealth): Streptomycin biosynthesis
Organism: Faecalibacterium longum CLA-AA-H243
5 reactions and 13 genes.
The model file names no subsystems; reactions are grouped by the subsystem or pathway that their identifiers have in BiGG, VMH, KEGG or MetaCyc, so a group may be only a fragment of its pathway.
The model names genes by KEGG entries, such as rbn:RBXJA2T_07373. These are probably homologs, not this organism's own genes.

reaction | equation | compartment | EC | gene rule | PMID
rxn34232_c: Hexokinase | D-Glucose + ATP <=> D-glucose-6-phosphate + ADP + H+ | cytosol | 2.7.1.1, 2.7.1.2 | rbn:RBXJA2T_07373 or fpr:FP2_31340 or fpr:FP2_10520 or aon:DEH84_11885 | -
rxn33715_c: Dttp:Alpha-D-Glucose-1-Phosphate Thymidylyltransferase | Glucose-1-phosphate + TTP <=> dTDPglucose + PPi | cytosol | 2.7.7.24 | xyl:ET495_09035 or bpb:bpr_I2413 or fpr:FP2_26550 | -
rxn33182_c: Dtdp-Glucose 4,6-Dehydratase | dTDPglucose => H2O + dTDP-4-oxo-6-deoxy-D-glucose | cytosol | 4.2.1.46 | fpr:FP2_26570 | -
rxn02000_c: dTDP-4-dehydro-6-deoxy-D-glucose 3,5-epimerase | dTDP-4-oxo-6-deoxy-D-glucose <=> dTDP-4-oxo-L-rhamnose | cytosol | 5.1.3.13 | fpr:FP2_23170 or rim:ROI_07700 or bprl:CL2_16900 | -
rxn32259_c: Dtdp-4-Dehydrorhamnose Reductase | NADPH + H+ + dTDP-4-oxo-L-rhamnose <=> dTDP-rhamnose + NADP | cytosol | 1.1.1.133 | fpr:FP2_07060 or fpr:FP2_26560 | -